Creatine biosynthesis in Rotaria magnacalcarata

Class: Amine and polyamine biosynthesis. Proteins placed by automatic annotation (unreviewed entries).

Sub-pathway: creatine from L-arginine and glycine
Step 1 of 2: glycine amidinotransferase (EC 2.1.4.1). Genes: OVN521_LOCUS29671 (A0A816PII8), OVN521_LOCUS595 (A0A818XPR1), OVN521_LOCUS30493 (A0A820FVD9)
  L-arginine + glycine = guanidinoacetate + L-ornithine [RHEA:13201]
